A KEGG organism pathway
Organism: Candidatus Methanosuratincola verstraetei (Prokaryotes > Archaea > Thermoproteota > Methanosuratincola)
The steps and any description are KEGG's general ones. This genome's genes are matched to them by orthology.
Only part of this genome's gene assignments is listed here.

[Reactions]
  4-Methyl-2-oxopentanoate => 3-Methylbutanoyl-CoA. 4-Methyl-2-oxopentanoate + CoA + 2 Oxidized ferredoxin <=> 3-Methylbutanoyl-CoA + CO2 + 2 Reduced ferredoxin + H+ (R08566, EC 1.2.7.7). Catalysed by 2-oxoisovalerate/pyruvate ferredoxin oxidoreductase gamma subunit: ACO0C9_06950.
  3-Methyl-2-oxobutanoic acid => 2-Methylpropanoyl-CoA. 3-Methyl-2-oxobutanoic acid + CoA + 2 Oxidized ferredoxin <=> 2-Methylpropanoyl-CoA + CO2 + 2 Reduced ferredoxin + H+ (R07160, EC 1.2.7.7). Catalysed by 2-oxoisovalerate/pyruvate ferredoxin oxidoreductase gamma subunit: ACO0C9_06950.
  (S)-3-Methyl-2-oxopentanoic acid => (S)-2-Methylbutanoyl-CoA. (S)-3-Methyl-2-oxopentanoic acid + CoA + 2 Oxidized ferredoxin <=> (S)-2-Methylbutanoyl-CoA + CO2 + 2 Reduced ferredoxin + H+ (R08567, EC 1.2.7.7). Catalysed by 2-oxoisovalerate/pyruvate ferredoxin oxidoreductase gamma subunit: ACO0C9_06950.

Name of this pathway: Valine, leucine and isoleucine degradation - Candidatus Methanosuratincola verstraetei
KEGG pathway mvj00280
Class: Metabolism > Amino acid metabolism
